Organism: Terrapene triunguis. Proteins placed by automatic annotation (unreviewed entries).

Sub-pathway: CTP from UDP
Step 2 of 2: CTP synthase (glutamine hydrolyzing) (EC 6.3.4.2). Genes: CTPS1 (A0A674ICS7), LOC113405127 (A0A674IQM3)
  UTP + L-glutamine + ATP + H2O = CTP + L-glutamate + ADP + phosphate + 2 H(+) [RHEA:26426]

Pathway: CTP biosynthesis via de novo pathway (pyrimidine metabolism) in Terrapene triunguis.
